Aco020033 targets
Ananas comosus, PlantRegMap

Method: promoter scan with the factor's binding motif, no further support

Genes with the motif in their promoter (245):
Aco000288, Aco000379, Aco000436, Aco000454, Aco000569, Aco000652, Aco000680, Aco001005, Aco001194, Aco001256, Aco001470, Aco001475, Aco001599, Aco001993, Aco002129, Aco002138, Aco002352, Aco002533, Aco002576, Aco002717, Aco002780, Aco002980, Aco003028, Aco003045, Aco003064,
Aco003192, Aco003199, Aco003240, Aco003315, Aco003564, Aco003660, Aco003666, Aco003674, Aco003709, Aco003904, Aco004020, Aco004275, Aco004278, Aco004364, Aco004387, Aco004394, Aco004602, Aco004632, Aco004688, Aco004869, Aco004871, Aco004996, Aco005081, Aco005085, Aco005515,
Aco005516, Aco005731, Aco005844, Aco005900, Aco005955, Aco006054, Aco006064, Aco006253, Aco006295, Aco006378, Aco006443, Aco006479, Aco006657, Aco006956, Aco007045, Aco007055, Aco007133, Aco007343, Aco007430, Aco007663, Aco007694, Aco007725, Aco008046, Aco008098, Aco008168,
Aco009176, Aco009177, Aco009291, Aco009292, Aco009458, Aco009482, Aco009488, Aco009584, Aco009816, Aco009874, Aco009875, Aco009976, Aco010152, Aco010153, Aco010172, Aco010386, Aco010390, Aco010582, Aco010841, Aco011032, Aco011164, Aco011167, Aco011317, Aco011329, Aco011690,
Aco011699, Aco011727, Aco011915, Aco012018, Aco012041, Aco012156, Aco012531, Aco012779, Aco012805, Aco012834, Aco012880, Aco013407, Aco013530, Aco013634, Aco013784, Aco013785, Aco013786, Aco013840, Aco014007, Aco014010, Aco014096, Aco014098, Aco014218, Aco014252, Aco014301,
Aco014304, Aco014375, Aco014405, Aco014406, Aco014579, Aco014640, Aco014749, Aco014767, Aco014858, Aco014893, Aco014925, Aco015104, Aco015174, Aco015192, Aco015313, Aco015347, Aco015491, Aco015705, Aco015746, Aco015932, Aco016064, Aco016408, Aco016539, Aco016630, Aco016696,
Aco016736, Aco016742, Aco016857, Aco016920, Aco016938, Aco017097, Aco017167, Aco017403, Aco017573, Aco017807, Aco018062, Aco018213, Aco018229, Aco018312, Aco018518, Aco018584, Aco018650, Aco018733, Aco018965, Aco019649, Aco019731, Aco019741, Aco019881, Aco020071, Aco020260,
Aco020318, Aco020406, Aco020740, Aco020907, Aco020986, Aco021289, Aco021380, Aco021657, Aco021766, Aco021879, Aco022227, Aco022666, Aco022978, Aco023091, Aco023494, Aco023563, Aco023666, Aco023703, Aco023734, Aco023948, Aco024137, Aco024494, Aco024544, Aco024714, Aco024723,
Aco024738, Aco024861, Aco024871, Aco025080, Aco025104, Aco025274, Aco025338, Aco025375, Aco025497, Aco025627, Aco025684, Aco026082, Aco026087, Aco026191, Aco026330, Aco026402, Aco026795, Aco026903, Aco027002, Aco027030, Aco027097, Aco027642, Aco028169, Aco028272, Aco028406,
Aco028490, Aco028597, Aco028799, Aco028861, Aco029100, Aco029397, Aco029479, Aco029616, Aco029836, Aco030357, Aco030493, Aco030604, Aco030874, Aco030916, Aco031084, Aco031126, Aco031215, Aco031545, Aco031723, Aco031773
